Isopentenyl diphosphate biosynthesis via DXP pathway in Anoxybacter fermentans

Class: Isoprenoid biosynthesis. Proteins placed by automatic annotation (unreviewed entries).

Sub-pathway: isopentenyl diphosphate from 1-deoxy-D-xylulose 5-phosphate
Step 1 of 6: 1-deoxy-D-xylulose-5-phosphate reductoisomerase (EC 1.1.1.267). Genes: dxr (BBF96_02595, A0A3S9SVS3)
  2-C-methyl-D-erythritol 4-phosphate + NADP(+) = 1-deoxy-D-xylulose 5-phosphate + NADPH + H(+) [RHEA:13717]
Step 2 of 6: 2-C-methyl-D-erythritol 4-phosphate cytidylyltransferase (EC 2.7.7.60). Genes: ispD (BBF96_15725, A0A3S9T2E3)
  2-C-methyl-D-erythritol 4-phosphate + CTP + H(+) = 4-CDP-2-C-methyl-D-erythritol + diphosphate [RHEA:13429]
Step 3 of 6: 4-(cytidine 5'-diphospho)-2-C-methyl-D-erythritol kinase (EC 2.7.1.148). Genes: ispE (BBF96_14695, A0A3Q9HS59)
  4-CDP-2-C-methyl-D-erythritol + ATP = 4-CDP-2-C-methyl-D-erythritol 2-phosphate + ADP + H(+) [RHEA:18437]
Step 4 of 6: 2-C-methyl-D-erythritol 2,4-cyclodiphosphate synthase (EC 4.6.1.12). Genes: ispF (BBF96_15730, A0A3Q9HSI9)
  4-CDP-2-C-methyl-D-erythritol 2-phosphate = 2-C-methyl-D-erythritol 2,4-cyclic diphosphate + CMP [RHEA:23864]
Step 5 of 6: (E)-4-hydroxy-3-methylbut-2-enyl-diphosphate synthase (flavodoxin) (EC 1.17.7.3). Genes: ispG (BBF96_02610, A0A3Q9HP38)
  (2E)-4-hydroxy-3-methylbut-2-enyl diphosphate + oxidized [flavodoxin] + H2O + 2 H(+) = 2-C-methyl-D-erythritol 2,4-cyclic diphosphate + reduced [flavodoxin] [RHEA:43604]
Step 6 of 6: 4-hydroxy-3-methylbut-2-enyl diphosphate reductase (EC 1.17.7.4). Genes: ispH (BBF96_04715, A0A3Q9HTD8)
  isopentenyl diphosphate + 2 oxidized [2Fe-2S]-[ferredoxin] + H2O = (2E)-4-hydroxy-3-methylbut-2-enyl diphosphate + 2 reduced [2Fe-2S]-[ferredoxin] + 2 H(+) [RHEA:24488]
  dimethylallyl diphosphate + 2 oxidized [2Fe-2S]-[ferredoxin] + H2O = (2E)-4-hydroxy-3-methylbut-2-enyl diphosphate + 2 reduced [2Fe-2S]-[ferredoxin] + 2 H(+) [RHEA:24825]
